A KEGG organism pathway
Organism: Clostridium sporogenes (Prokaryotes > Bacteria > Clostridia > Clostridium)
Genes are placed on KEGG's reference pathway by orthology. The organism may not use every step.

## Interactions and regulation (reference wiring, genes placed by orthology)
  Key: -> activation, -| inhibition, => induced expression, =| repressed expression, --- binding, -+- dissociation, ..> indirect effect, -/- lost interaction, ... state change.
  Vancomycin is linked to vanSB (relation type not given)
  vanSB -> vanRB/vanR1 (phosphorylation)
  vanRB/vanR1 => CLSPO_c06430 [vanY]/CLSPO_c10390 [vanY]

## Genes
  vanSB (CLSPO_c19700): sensor protein VanSB [K18345; EC 2.7.13.3]
  vanRB (CLSPO_c19710): regulatory protein VanRB [K18344]
  vanR1 (CLSPO_c03960): regulatory protein VanR [K18349]
  ddl (CLSPO_c04860): D-alanine--D-alanine ligase Ddl [K01921; EC 6.3.2.4]
  alr1 (CLSPO_c03040): alanine racemase 1 [K01775; EC 5.1.1.1]
  alr2 (CLSPO_c17280): alanine racemase 1 [K01775; EC 5.1.1.1]
  alr3 (CLSPO_c35540): alanine racemase 1 [K01775; EC 5.1.1.1]
  murF (CLSPO_c14890): UDP-N-acetylmuramoyl-tripeptide--D-alanyl-D-alanine ligase MurF [K01929; EC 6.3.2.10]
  mraY1 (CLSPO_c08590): phospho-N-acetylmuramoyl-pentapeptide-transferase MraY [K01000; EC 2.7.8.13]
  mraY2 (CLSPO_c14900): phospho-N-acetylmuramoyl-pentapeptide-transferase MraY [K01000; EC 2.7.8.13]
  murG (CLSPO_c28340): UDP-N-acetylglucosamine--N-acetylmuramyl-(pentapeptide) pyrophosphoryl-undecaprenol N-acetylglucosamine transferase MurG [K02563; EC 2.4.1.227]
  CLSPO_c06430: D-alanyl-D-alanine carboxypeptidase family protein [K07260; EC 3.4.17.14]
  CLSPO_c10390: D-alanyl-D-alanine carboxypeptidase family protein [K07260; EC 3.4.17.14]

The pathway described above: Vancomycin resistance - Clostridium sporogenes
KEGG pathway cld01502
Class: Human Diseases > Drug resistance: antimicrobial
